Pathway: Chlorocyclohexane and chlorobenzene degradation - Mycolicibacter sinensis
KEGG pathway mjd00361
Organism: Mycolicibacter sinensis (Prokaryotes > Bacteria > Actinomycetota > Mycolicibacter)
Derived from the reference map by orthology, which does not show that the pathway is active here.
Class: Metabolism > Xenobiotics biodegradation and metabolism

Reactions:
* 1,3,4,6-Tetrachloro-1,4-cyclohexadiene => 2,4,5-Trichloro-2,5-cyclohexadiene-1-ol. 1,3,4,6-Tetrachloro-1,4-cyclohexadiene + H2O <=> 2,4,5-Trichloro-2,5-cyclohexadiene-1-ol + Hydrochloric acid (R05369, EC 3.8.1.5). Catalysed by haloalkane dehalogenase: JDM601_4024.
* 2,4,5-Trichloro-2,5-cyclohexadiene-1-ol => 2,5-Dichloro-2,5-cyclohexadiene-1,4-diol. 2,4,5-Trichloro-2,5-cyclohexadiene-1-ol + H2O <=> 2,5-Dichloro-2,5-cyclohexadiene-1,4-diol + Hydrochloric acid (R05370, EC 3.8.1.5). Catalysed by haloalkane dehalogenase: JDM601_4024.
* 2,5-Dichloro-carboxymethylenebut-2-en-4-olide => 2,5-Dichloro-4-oxohex-2-enedioate. 2,5-Dichloro-carboxymethylenebut-2-en-4-olide + H2O <=> 2,5-Dichloro-4-oxohex-2-enedioate (R06835, EC 3.1.1.45). Catalysed by carboxymethylenebutenolidase: JDM601_2105, JDM601_2511.
* cis-2-Chloro-4-carboxymethylenebut-2-en-1,4-olide => 2-Chloromaleylacetate. cis-2-Chloro-4-carboxymethylenebut-2-en-1,4-olide + H2O <=> 2-Chloromaleylacetate (R05511, EC 3.1.1.45). Catalysed by carboxymethylenebutenolidase: JDM601_2105, JDM601_2511.
* trans-4-Carboxymethylenebut-2-en-4-olide => 2-Maleylacetate. trans-4-Carboxymethylenebut-2-en-4-olide + H2O <=> 2-Maleylacetate (R06838, EC 3.1.1.45). Catalysed by carboxymethylenebutenolidase: JDM601_2105, JDM601_2511.
* cis-4-Carboxymethylenebut-2-en-4-olide => 2-Maleylacetate. cis-4-Carboxymethylenebut-2-en-4-olide + H2O <=> 2-Maleylacetate (R03893, EC 3.1.1.45). Catalysed by carboxymethylenebutenolidase: JDM601_2105, JDM601_2511.
* Protoanemonin => cis-Acetylacrylate. Protoanemonin + H2O <=> cis-Acetylacrylate (R05510, EC 3.1.1.45). Catalysed by carboxymethylenebutenolidase: JDM601_2105, JDM601_2511.
* beta-1,2,3,4,5,6-Hexachlorocyclohexane => beta-2,3,4,5,6-Pentachlorocyclohexanol. beta-1,2,3,4,5,6-Hexachlorocyclohexane + H2O <=> beta-2,3,4,5,6-Pentachlorocyclohexanol + Hydrochloric acid (R07669, EC 3.8.1.5). Catalysed by haloalkane dehalogenase: JDM601_4024.
* beta-2,3,4,5,6-Pentachlorocyclohexanol => beta-2,3,5,6-Tetrachloro-1,4-cyclohexanediol. beta-2,3,4,5,6-Pentachlorocyclohexanol + H2O <=> beta-2,3,5,6-Tetrachloro-1,4-cyclohexanediol + Hydrochloric acid (R07670, EC 3.8.1.5). Catalysed by haloalkane dehalogenase: JDM601_4024.
* 2,3,5-Trichlorodienelactone => 2,3,5-Trichloromaleylacetate. 2,3,5-Trichlorodienelactone + H2O <=> 2,3,5-Trichloromaleylacetate (R09136, EC 3.1.1.45). Catalysed by carboxymethylenebutenolidase: JDM601_2105, JDM601_2511.
